L-lysine degradation via saccharopine pathway in Ramlibacter humi

Class: Amino-acid degradation. Proteins placed by automatic annotation (unreviewed entries).

Sub-pathway: glutaryl-CoA from L-lysine
Step 6 of 6: dihydrolipoyllysine-residue succinyltransferase (EC 2.3.1.61). Genes: odhB (EZ216_04825, A0A4Z0CBT3)
  N(6)-[(R)-dihydrolipoyl]-L-lysyl-[protein] + succinyl-CoA = N(6)-[(R)-S(8)-succinyldihydrolipoyl]-L-lysyl-[protein] + CoA [RHEA:15213]
